EMBL GEMs Methyloceanibacter caenitepidi Gela4: Citric Acid Cycle
Organism: Methyloceanibacter caenitepidi Gela4
9 reactions and 9 genes.
The model file names no subsystems; reactions are grouped by the subsystem or pathway that their identifiers have in BiGG, VMH, KEGG or MetaCyc, so a group may be only a fragment of its pathway.

- CoA + S Succinyldihydrolipoamide → Succinyl-CoA + Dihydrolipoamide in the cytosol. Oxoglutarate dehydrogenase (dihydrolipoamide S-succinyltransferase) (EC 2.3.1.61), encoded by WP_045363378.1.
- ATP + CoA + Succinate ⇌ ADP + Phosphate + Succinyl-CoA in the cytosol. Succinyl-CoA synthetase (ADP-forming) (EC 6.2.1.5), encoded by (WP_045363364.1 and WP_045363367.1) or (WP_045363367.1 and WP_045369058.1).
- Fumarate + H2O ⇌ L-Malate in the cytosol. Fumarase (EC 4.2.1.2), encoded by WP_045366374.1.
- L-Malate + NAD+ ⇌ H+ + NADH + Oxaloacetate in the cytosol. Malate dehydrogenase (EC 1.1.1.37), encoded by WP_045363361.1.
- Acetyl-CoA + H2O + Oxaloacetate → Citrate + CoA + H+ in the cytosol. Citrate synthase (EC 2.3.3.3), encoded by WP_045367174.1.
- Citrate ⇌ Isocitrate in the cytosol. Aconitase (EC 4.2.1.3), encoded by WP_045363289.1.
- Cis-Aconitate + H2O ⇌ Isocitrate in the cytosol. Aconitase (half-reaction B, Isocitrate hydro-lyase) (EC 4.2.1.3), encoded by WP_045363289.1.
- Isocitrate + NADP+ ⇌ 2-Oxoglutarate + CO2 + NADPH in the cytosol. Isocitrate dehydrogenase (NADP) (EC 1.1.1.42), encoded by WP_045369776.1.
- Citrate ⇌ Cis-Aconitate + H2O in the cytosol. Aconitase (half-reaction A, Citrate hydro-lyase) (EC 4.2.1.3), encoded by WP_045363289.1.

Genes: WP_045363289.1, WP_045363378.1, WP_045367174.1, WP_045366374.1, WP_045369776.1, WP_045363361.1, WP_045363364.1, WP_045363367.1, WP_045369058.1